A KEGG organism pathway
Organism: Aureimonas sp. SA4125 (Prokaryotes > Bacteria > Alphaproteobacteria > Aureimonas)
Genes are placed on KEGG's reference pathway by orthology. The organism may not use every step.

## Reactions
- Palmitoyl-CoA => Hexadecanoic acid. Palmitoyl-CoA + H2O <=> CoA + Hexadecanoic acid (R01274, EC 3.1.2.2, 3.1.2.20, 3.1.2.-). Catalysed by acyl-CoA thioesterase I: Sa4125_42170; acyl-CoA thioesterase II: tesB (Sa4125_42760); acyl-CoA thioesterase: Sa4125_33260.

Name of this pathway: Biosynthesis of unsaturated fatty acids - Aureimonas sp. SA4125
KEGG pathway auz01040
Class: Metabolism > Lipid metabolism
